Organism: Microbacterium testaceum. Proteins placed by automatic annotation (unreviewed entries).

Sub-pathway: D-xylulose 5-phosphate from L-arabinose (bacterial route)
Step 1 of 3: L-arabinose isomerase (EC 5.3.1.4). Genes: araA (DC432_11980, A0A2T7WBS6), araA (MTE01_22010, A0A4Y3QLG1)
  beta-L-arabinopyranose = L-ribulose [RHEA:14821]

Pathway: L-arabinose degradation via L-ribulose (carbohydrate degradation) in Microbacterium testaceum.
